Organism: Delftia lacustris. Proteins placed by automatic annotation (unreviewed entries).

Sub-pathway: L-glutamate 5-semialdehyde from L-glutamate
Step 1 of 2: glutamate 5-kinase (EC 2.7.2.11). Genes: proB (I6G47_28320, A0A1H3H976)
  L-glutamate + ATP = L-glutamyl 5-phosphate + ADP [RHEA:14877]
Step 2 of 2: glutamate-5-semialdehyde dehydrogenase (EC 1.2.1.41). Genes: proA (I6G47_21445, A0A7T3DCU0)
  L-glutamate 5-semialdehyde + phosphate + NADP(+) = L-glutamyl 5-phosphate + NADPH + H(+) [RHEA:19541]

Sub-pathway: L-proline from L-glutamate 5-semialdehyde
Step 1 of 1: pyrroline-5-carboxylate reductase (EC 1.5.1.2). Genes: proC (I6G47_19535, A0A7T2YNX0)
  L-proline + NAD(+) = (S)-1-pyrroline-5-carboxylate + NADH + 2 H(+) [RHEA:14105]
  L-proline + NADP(+) = (S)-1-pyrroline-5-carboxylate + NADPH + 2 H(+) [RHEA:14109]

Pathway: L-proline biosynthesis (amino-acid biosynthesis) in Delftia lacustris.
